# Pantothenate and CoA biosynthesis - Tamlana sp. s12
KEGG pathway tay00770
Organism: Tamlana sp. s12 (Prokaryotes > Bacteria > Bacteroidota > Tamlana)
Derived from the reference map by orthology, which does not show that the pathway is active here.
Class: Metabolism > Metabolism of cofactors and vitamins

## Coenzyme A biosynthesis, pantothenate => CoA (module M00120, complete in this genome)
1) Pantothenate => D-4'-Phosphopantothenate. ATP + Pantothenate <=> ADP + D-4'-Phosphopantothenate (R03018, EC 2.7.1.33). Catalysed by type III pantothenate kinase: JJL45_06385.
2) D-4'-Phosphopantothenate => (R)-4'-Phosphopantothenoyl-L-cysteine. CTP + D-4'-Phosphopantothenate + L-Cysteine <=> CMP + Diphosphate + (R)-4'-Phosphopantothenoyl-L-cysteine (R04231, EC 6.3.2.5). Catalysed by phosphopantothenoylcysteine decarboxylase / phosphopantothenate---cysteine ligase: coaBC (JJL45_13005).
3) (R)-4'-Phosphopantothenoyl-L-cysteine => Pantetheine 4'-phosphate. (R)-4'-Phosphopantothenoyl-L-cysteine <=> Pantetheine 4'-phosphate + CO2 (R03269, EC 4.1.1.36). Catalysed by phosphopantothenoylcysteine decarboxylase / phosphopantothenate---cysteine ligase: coaBC.
4) Pantetheine 4'-phosphate <=> Dephospho-CoA. ATP + Pantetheine 4'-phosphate <=> Diphosphate + Dephospho-CoA (R03035, EC 2.7.7.3). Catalysed by pantetheine-phosphate adenylyltransferase: coaD (JJL45_06955).
5) Dephospho-CoA => CoA. ATP + Dephospho-CoA <=> ADP + CoA (R00130, EC 2.7.1.24). Catalysed by dephospho-CoA kinase: JJL45_12975.

## Pantothenate biosynthesis, valine/L-aspartate => pantothenate (module M00119, partly present)
1) L-Valine <=> 3-Methyl-2-oxobutanoic acid. L-Valine + 2-Oxoglutarate <=> 3-Methyl-2-oxobutanoic acid + L-Glutamate (R01214, EC 2.6.1.42). Catalysed by branched-chain amino acid aminotransferase: JJL45_09240, JJL45_13415.
2) 3-Methyl-2-oxobutanoic acid => 2-Dehydropantoate. 5,10-Methylenetetrahydrofolate + 3-Methyl-2-oxobutanoic acid + H2O <=> Tetrahydrofolate + 2-Dehydropantoate (R01226, EC 2.1.2.11). Catalysed by 3-methyl-2-oxobutanoate hydroxymethyltransferase: panB (JJL45_12570).
3) 2-Dehydropantoate <=> (R)-Pantoate. Reaction R02472. No gene is listed for this step.
4) New starting compound: L-Aspartate => beta-Alanine. L-Aspartate <=> beta-Alanine + CO2 (R00489, EC 4.1.1.11). Catalysed by aspartate 1-decarboxylase: JJL45_01225.
5) (R)-Pantoate + beta-Alanine => Pantothenate. ATP + (R)-Pantoate + beta-Alanine <=> AMP + Diphosphate + Pantothenate (R02473, EC 6.3.2.1). Catalysed by pantoate--beta-alanine ligase: JJL45_01230.

## Further reactions
3-Aminopropanal => beta-Alanine. 3-Aminopropanal + NAD+ + H2O <=> beta-Alanine + NADH + H+ (R00904, EC 1.2.1.3). Catalysed by aldehyde dehydrogenase (NAD+): JJL45_14460.
CoA + Apo-[acyl-carrier protein] => Acyl-carrier protein + Adenosine 3',5'-bisphosphate. CoA + Apo-[acyl-carrier protein] <=> Adenosine 3',5'-bisphosphate + Acyl-carrier protein (R01625, EC 2.7.8.-). Catalysed by 4'-phosphopantetheinyl transferase: JJL45_00775.
Acyl-carrier protein => Pantetheine 4'-phosphate + Apo-[acyl-carrier protein]. Acyl-carrier protein + H2O <=> Pantetheine 4'-phosphate + Apo-[acyl-carrier protein] (R01623, EC 3.1.4.14). Catalysed by acyl carrier protein phosphodiesterase: JJL45_11400.
Pyruvate => (S)-2-Acetolactate. (S)-2-Acetolactate + CO2 <=> 2 Pyruvate (R00226, EC 2.2.1.6). Catalysed by acetolactate synthase I/II/III large subunit: ilvB (JJL45_00320); acetolactate synthase I/III small subunit: ilvN (JJL45_00315).
(S)-2-Acetolactate => (R)-2,3-Dihydroxy-3-methylbutanoate. (R)-2,3-Dihydroxy-3-methylbutanoate + NADP+ <=> (S)-2-Acetolactate + NADPH + H+ (R04439, EC 1.1.1.86). Catalysed by ketol-acid reductoisomerase: ilvC (JJL45_00310).
(R)-2,3-Dihydroxy-3-methylbutanoate => 3-Methyl-2-oxobutanoic acid. (R)-2,3-Dihydroxy-3-methylbutanoate <=> 3-Methyl-2-oxobutanoic acid + H2O (R04441, EC 4.2.1.9). Catalysed by dihydroxy-acid dehydratase: ilvD (JJL45_00325).
Pantetheine => Pantetheine 4'-phosphate. ATP + Pantetheine <=> ADP + Pantetheine 4'-phosphate (R02971, EC 2.7.1.33). Catalysed by type III pantothenate kinase: JJL45_06385.
N-((R)-Pantothenoyl)-L-cysteine => (R)-4'-Phosphopantothenoyl-L-cysteine. ATP + N-((R)-Pantothenoyl)-L-cysteine <=> ADP + (R)-4'-Phosphopantothenoyl-L-cysteine (R04391, EC 2.7.1.33). Catalysed by type III pantothenate kinase: JJL45_06385.

## Modules complete in this genome
Valine/isoleucine biosynthesis, pyruvate => valine / 2-oxobutanoate => isoleucine (M00019)
Coenzyme A biosynthesis, pantothenate => CoA (M00120)
